# Lipid metabolism > glycerolipid biosynthesis > phosphatidylethanolamine > mitochondrial phosphatidylserine decarboxylation pathway > phosphatidylserine-transfer-dependent route

Organism: Tarenaya hassleriana
Source: MapMan bin assignment (PLAZA 5.0)

Lipid metabolism > glycerolipid biosynthesis > phosphatidylethanolamine > mitochondrial phosphatidylserine decarboxylation pathway > phosphatidylserine-transfer-dependent route > UPS2-Mdm35 phospholipid transfer complex (2):
- THA.LOC104804975
- THA.LOC104819900

Identifier: 5.2.4.3.1
Parent bin: Lipid metabolism > glycerolipid biosynthesis > phosphatidylethanolamine > mitochondrial phosphatidylserine decarboxylation pathway
Child terms with annotated genes: Lipid metabolism > glycerolipid biosynthesis > phosphatidylethanolamine > mitochondrial phosphatidylserine decarboxylation pathway > phosphatidylserine-transfer-dependent route > UPS2-Mdm35 phospholipid transfer complex (2)
